Arginine and proline metabolism in Acinetobacter radioresistens WC A 157
Subsystem of AGORA2 Acinetobacter radioresistens WC A 157, a genome-scale metabolic model of Acinetobacter radioresistens WC A 157, version 2.01. It holds 33 reactions and 53 genes.

reaction | equation | compartment | EC | gene rule | PMID
4HPROOX: cis-4-Hydroxy-D-proline:oxygen oxidoreductase (deaminating) | cis-4-Hydroxy-D-proline + O2 → 1-Pyrroline-4-hydroxy-2-carboxylate + Hydrogen peroxide + H+ | cytosol | 1.4.3.3 | WP_005406667.1 | -
1P4H2CBXLAH: 1-Pyrroline-4-hydroxy-2-carboxylate aminohydrolase (decyclizing) | 1-Pyrroline-4-hydroxy-2-carboxylate + H2O + H+ ⇌ 2,5-Dioxopentanoate + Ammonium | cytosol | 3.5.4.22 | WP_034428605.1 or ACINWCA157_RS03665 | -
5DOAN: 5-deoxyadenosine nuclosidase | 5-Deoxyadenosine + H2O → 5-deoxyribose + Adenine | cytosol | - | - | -
ACGK: acetylglutamate kinase | N-acetyl-L-glutamate(2-) + ATP → N-acetyl-L-gamma-glutamyl phosphate(3-) + ADP | cytosol | 2.7.2.8 | 903900.3.2356_19_1.peg | -
ACOCT: N-acetylornithine carbamoyltransferase | N(2)-acetyl-L-ornithine + Carbamoyl phosphate → N-Acetyl-L-citrulline + phosphate | cytosol | 2.1.3.9 | ACINWCA157_RS07105 or WP_005406351.1 | -
ACOTA: acetylornithine transaminase | N(2)-acetyl-L-ornithine + 2-Oxoglutarate ⇌ 2-acetamido-5-oxopentanoate + L-glutamate | cytosol | 2.6.1.11 | 903900.3.196_7.peg | -
GLU5K: glutamate 5-kinase | ATP + L-glutamate → ADP + L-Glutamate 5-phosphate | cytosol | 2.7.2.11 | 903900.3.2089.peg | -
G5SDr: Glutamate-5-semialdehyde dehydrogenase, reversible | L-Glutamate 5-phosphate + H+ + NADPH ⇌ L-Glutamate 5-semialdehyde + NADP+ + phosphate | cytosol | 1.2.1.41 | 903900.3.460.peg | -
ORNOAAT: L-Ornithine:2-oxo-acid aminotransferase | 2-Oxocarboxylate + Ornithine ⇌ L-Glutamate 5-semialdehyde + H+ + L-2-Amino acid | cytosol | - | WP_005406463.1 | -
ORNAT: L-ornithine:2-oxoglutarate aminotransferase | 2-Oxoglutarate + Ornithine ⇌ 3,4-Dihydro-2H-Pyrrole-2-carboxylate + L-glutamate + H2O + H+ | cytosol | - | WP_005406463.1 | -
ARGAMDTR: L-Arginine:glycine amidinotransferase | 4-Aminobutanoate + L-arginine ⇌ 4-Guanidinobutanoate + Ornithine | cytosol | - | ACINWCA157_RS07215 or WP_005406479.1 | -
CEORNOR: N5-(L-1-carboxyethyl)-L-ornithine:NADP+ oxidoreductase | H2O + N5-(L-1-Carboxyethyl)-L-ornithine + NADP+ ⇌ H+ + NADPH + Ornithine + Pyruvate | cytosol | - | ACINWCA157_RS04775 | -
ORNTA: ornithine transaminase | 2-Oxoglutarate + Ornithine → L-Glutamate 5-semialdehyde + L-glutamate | cytosol | 2.6.1.13 | WP_005406463.1 | -
ARGR: Arginine racemase | L-arginine ⇌ D-arginine | cytosol | - | ACINWCA157_RS10835 or ACINWCA157_RS03295 | -
AST: Arginine succinyltransferase | L-arginine + Succinyl-CoA → CoA + H+ + N2-Succinyl-L-arginine | cytosol | 2.3.1.109 | WP_005406566.1 or ACINWCA157_RS09945 | -
SADH: Succinylarginine dihydrolase | 2 H2O + 2 H+ + N2-Succinyl-L-arginine → CO2 + 2 Ammonium + N2-Succinyl-L-ornithine | cytosol | 2.6.1.69 | ACINWCA157_RS09955 or WP_005406878.1 | -
SOTA: Succinylornithine transaminase | 2-Oxoglutarate + N2-Succinyl-L-ornithine → L-glutamate + N2-Succinyl-L-glutamate 5-semialdehyde | cytosol | 2.6.1.81 | ACINWCA157_RS09940 | -
SGSAD: Succinylglutamic semialdehyde dehydrogenase | H2O + NAD+ + N2-Succinyl-L-glutamate 5-semialdehyde → 2 H+ + NADH + N2-Succinyl-L-glutamate | cytosol | 1.2.1.71 | ACINWCA157_RS09950 | -
SGDS: Succinylglutamate desuccinylase | H2O + N2-Succinyl-L-glutamate → L-glutamate + Succinate | cytosol | 3.5.1.96 | (ACINWCA157_RS09960 or WP_005406746.1) or (WP_005406746.1 or ACINWCA157_RS09960) | -
CRTNIH: Creatinine iminohydrolase | creatinine + H2O + H+ ⇌ N-Methylhydantoin + Ammonium | cytosol | - | ACINWCA157_RS12420 or ACINWCA157_RS13460 or WP_005407243.1 | -
DAMNO: Diamine oxidase | 1,5-Diaminopentane + H2O + O2 → 5-Aminopentanal + Hydrogen peroxide + Ammonium | cytosol | - | WP_034429164.1 | -
EHGLAT: L-Erythro-4-Hydroxyglutamate:2-Oxoglutarate Aminotransferase | 2-Oxoglutarate + erythro-4-hydroxy-L-glutamate(1-) → 4-hydroxy-2-oxoglutarate(2-) + L-glutamate | cytosol | 2.6.1.1 | ACINWCA157_RS09010 or WP_005406545.1 or ACINWCA157_RS12270 or ACINWCA157_RS05595 or ACINWCA157_RS12500 or ACINWCA157_RS01530 or ACINWCA157_RS06935 or ACINWCA157_RS10460 | -
GGGABADr: gamma-glutamyl-gamma aminobutyric acid dehydrogenase | gamma-glutamyl-gamma-butyraldehyde + H2O + NADP+ ⇌ gamma-glutamyl-gamma aminobutyric acid + 2 H+ + NADPH | cytosol | 1.2.1.- | ACINWCA157_RS02640 or WP_005405982.1 | -
GGGABARr: Gamma-glutamyl-gamma aminobutyric acid dehydrogenase, NAD | gamma-glutamyl-gamma-butyraldehyde + H2O + NAD+ ⇌ gamma-glutamyl-gamma aminobutyric acid + 2 H+ + NADH | cytosol | 1.2.1.- | ACINWCA157_RS02640 or WP_005405982.1 | -
MBPAOMT: S-Adenosyl-L-methionine:[myelin-basic-protein]-arginine N-omega methyltransferase | S-Adenosyl-L-methionine + [Myeline basic protein] L-arginine ⇌ S-Adenosyl-L-homocysteine + H+ + [Myeline basic protein] N(omega)-methyl-L-arginine | cytosol | - | WP_005406712.1 | -
MPH: N-Methylputrescine Hydrolase | H2O + N-methylputrescinium(2+) + O2 → 4-Methylaminobutanal + Hydrogen peroxide + Ammonium | cytosol | - | WP_034429164.1 | -
MTAN: methylthioadenosine nucleosidase | 5-Methylthioadenosine + H2O → 5-Methylthio-D-ribose + Adenine | cytosol | 3.2.2.16 | ACINWCA157_RS04270 and ACINWCA157_RS04270 | -
P5CRyr: L-ProlineNADP+ 5-oxidoreductase | NADP+ + L-proline ⇌ 1-Pyrroline-5-carboxylate + 2 H+ + NADPH | cytosol | 1.5.1.2 | WP_005405967.1 or ACINWCA157_RS01775 | -
PRO1x: L-ProlineNAD+ 5-Oxidoreductase | NAD+ + L-proline → 1-Pyrroline-5-carboxylate + 2 H+ + NADH | cytosol | 1.5.1.2, 1.5.99.8 | WP_005405967.1 or ACINWCA157_RS01775 | -
PROD2: Proline Dehydrogenase | FAD + L-proline → 1-Pyrroline-5-carboxylate + FADH2 + H+ | cytosol | 1.5.-.-, 1.5.99.8 | ACINWCA157_RS01565 | -
PROD3: Proline dehydrogenase (trans-4-Hydroxy-L-proline) | trans-4-hydroxy-L-proline + FAD ⇌ L-1-Pyrroline-3-hydroxy-5-carboxylate + FADH2 + H+ | cytosol | 1.5.99.8 | ACINWCA157_RS01565 | -
PSCNABT: Spermidine:putrescine 4-aminobutyltransferase | Putrescine + Spermidine ⇌ trimethylenediaminium + Homospermidine | cytosol | - | WP_005407198.1 | -
UREA: urease | H2O + 2 H+ + Urea → CO2 + 2 Ammonium | cytosol | 3.5.1.5 | (ACINWCA157_RS06385 and ACINWCA157_RS06375 and ACINWCA157_RS06380) or ((ACINWCA157_RS06370 or WP_005406276.1) and (ureG [WP_005019668.1] or ACINWCA157_RS06405) and ACINWCA157_RS06400 and (WP_005404452.1 or ACINWCA157_RS06395)) | -